Organism: Molothrus ater. Proteins placed by automatic annotation (unreviewed entries).

Sub-pathway: 5-aminolevulinate from glycine
Step 1 of 1: 5-aminolevulinate synthase (EC 2.3.1.37). Genes: Alas1 (MOLATE_R01670, A0A7L3VWC3)
  succinyl-CoA + glycine + H(+) = 5-aminolevulinate + CO2 + CoA [RHEA:12921]

Sub-pathway: coproporphyrinogen-III from 5-aminolevulinate
Step 1 of 4: porphobilinogen synthase (EC 4.2.1.24). Genes: Alad (MOLATE_R04823, A0A7L3VB35)
  2 5-aminolevulinate = porphobilinogen + 2 H2O + H(+) [RHEA:24064]
Step 3 of 4: uroporphyrinogen-III synthase (EC 4.2.1.75). Genes: Uros (MOLATE_R08022, A0A7L3VV62)
  hydroxymethylbilane = uroporphyrinogen III + H2O [RHEA:18965]
Step 4 of 4: uroporphyrinogen decarboxylase (EC 4.1.1.37). Genes: Urod (MOLATE_R07422, A0A7L3VBZ0)
  uroporphyrinogen III + 4 H(+) = coproporphyrinogen III + 4 CO2 [RHEA:19865]
  uroporphyrinogen I + 4 H(+) = coproporphyrinogen I + 4 CO2 [RHEA:31239]

Sub-pathway: protoporphyrinogen-IX from coproporphyrinogen-III (O2 route)
Step 1 of 1: coproporphyrinogen oxidase (EC 1.3.3.3). Genes: Cpox (MOLATE_R02799, A0A7L3UWP7)
  coproporphyrinogen III + O2 + 2 H(+) = protoporphyrinogen IX + 2 CO2 + 2 H2O [RHEA:18257]

Sub-pathway: protoporphyrin-IX from protoporphyrinogen-IX
Step 1 of 1: protoporphyrinogen oxidase (EC 1.3.3.4). Genes: Ppox (MOLATE_R16835, A0A7L3UVI8)
  protoporphyrinogen IX + 3 O2 = protoporphyrin IX + 3 H2O2 [RHEA:25576]

Not placed at a step:
Other members. Genes: Hmbs (MOLATE_R04914, A0A7L3UZH8)

Pathway: protoporphyrin-IX biosynthesis (porphyrin-containing compound metabolism) in Molothrus ater.
